L-arginine degradation via ADI pathway in Petrotoga miotherma DSM 10691

Class: Amino-acid degradation. Proteins placed by automatic annotation (unreviewed entries).

Sub-pathway: carbamoyl phosphate from L-arginine
Step 1 of 2: arginine deiminase (EC 3.5.3.6). Genes: arcA (X928_00315, A0A2K1PI46)
  L-arginine + H2O = L-citrulline + NH4(+) [RHEA:19597]
